# Comamonas sp. NLF-1-9

Carbohydrate-active enzymes of this genome, by CAZy family (locus or protein name [GenBank protein]).
Taxonomy ID: 2853163
Lineage: cellular organisms; Bacteria; Pseudomonadati; Pseudomonadota; Betaproteobacteria; Burkholderiales; Comamonadaceae; Comamonas; unclassified Comamonas
Glycoside Hydrolases (GH) in 12 proteins; GlycosylTransferases (GT) in 25 proteins; Carbohydrate Esterases (CE) in 3 proteins; Carbohydrate-Binding Modules (CBM) in 5 proteins

GH3 (1): KUD94_00655 (NagZ) [QXL84546.1]
GH23 (4): KUD94_10035 [QXL83591.1]; KUD94_02960 [QXL84963.1]; KUD94_12920 [QXL85926.1]; KUD94_04595 [QXL85257.1]
GH23+CBM50 (1): KUD94_01100 [QXL85767.1]
GH73 (1): KUD94_13625 (FlgJ) [QXL84246.1]
GH102 (1): KUD94_12590 [QXL84059.1]
GH103 (1): KUD94_07980 [QXL85860.1]
GH135 (1): KUD94_08180 [QXL83250.1]
GH166+CE21 (1): KUD94_08215 [QXL85864.1]
GHnc (1): KUD94_07700 (MltG) [QXL83167.1]
GT2 (5): KUD94_11050 [QXL83775.1]; KUD94_05215 [QXL85370.1]; KUD94_08905 [QXL85871.1]; KUD94_09860 [QXL85885.1]; KUD94_00090 [QXL84441.1]
GT2+GT2 (1): KUD94_09765 [QXL83544.1]
GT2+GTnc (1): KUD94_09760 [QXL83543.1]
GT4 (4): KUD94_04750 [QXL85286.1]; KUD94_08190 (PelF) [QXL83252.1]; KUD94_04765 [QXL85810.1]; KUD94_09865 [QXL83559.1]
GT9 (2): KUD94_04830 [QXL85300.1]; KUD94_04755 [QXL85287.1]
GT19 (1): KUD94_02125 (LpxB) [QXL84814.1]
GT28 (1): KUD94_09355 (MurG) [QXL83464.1]
GT30 (1): KUD94_02005 [QXL84790.1]
GT41 (1): KUD94_13480 [QXL85933.1]
GT51 (3): KUD94_00380 (PbpC) [QXL84492.1]; KUD94_07370 [QXL83111.1]; KUD94_00425 (MtgA) [QXL84501.1]
GT104 (1): KUD94_06800 (EarP) [QXL85651.1]
GT119 (2): KUD94_09360 (FtsW) [QXL83465.1]; KUD94_00460 (RodA) [QXL84508.1]
GT121 (1): KUD94_11045 [QXL83774.1]
CE4 (1): KUD94_06760 (PuuE) [QXL85644.1]
CE11 (1): KUD94_09325 (LpxC) [QXL83458.1]
CBM50 (4): KUD94_09905 (LysM) [QXL83567.1]; KUD94_06185 [QXL85542.1]; KUD94_08615 [QXL83330.1]; KUD94_11950 [QXL83940.1]